EMBL GEMs Dickeya zeae Ech586: Aromatic Acid Breakdown
Organism: Dickeya zeae Ech586
3 reactions and 9 genes.
The model file names no subsystems; reactions are grouped by the subsystem or pathway that their identifiers have in BiGG, VMH, KEGG or MetaCyc, so a group may be only a fragment of its pathway.

1. HPA permease
   H+ [periplasm] + 3 Hydroxyphenylacetic acid [periplasm] -> H+ [cytosol] + 3 Hydroxyphenylacetic acid [cytosol]
   Genes: WP_012885258.1 or WP_012886623.1

2. HPA monooxygenase, EC 1.14.14.9
   H+ + NADH + O2 + 3 Hydroxyphenylacetic acid -> H2O + NAD+ + 3-4-Dihydroxyphenylacetate  (cytosol)
   Genes: WP_012885655.1 and WP_012885656.1

3. Phenylacetic acid transport via outer membrane porin
   Phenylacetic acid [extracellular space] <-> Phenylacetic acid [periplasm]
   Genes: WP_012883716.1 or WP_012884321.1 or WP_012884322.1 or WP_012884323.1 or WP_012884762.1